MapMan bin: Carbohydrate metabolism > starch metabolism > degradation > hydrolysis and phosphorolysis > plastidial glucanotransferase (DPE1)
Species: Avicennia marina
Database: MapMan bin assignment (PLAZA 5.0)
Identifier: 3.2.3.3.3
Parent bin: Carbohydrate metabolism > starch metabolism > degradation > hydrolysis and phosphorolysis

Genes assigned to this bin (1):
- MSTRG.15748
